AGORA2 Curvibacter gracilis ATCC BAA 807: Transport, periplasmatic (part 1 of 2)
Organism: Curvibacter gracilis ATCC BAA 807
257 reactions.

reaction | equation | compartment | EC | gene rule | PMID
26DAP_Mtex: meso-2,6-Diaminoheptanedioate diffusion extracellular to periplasm | meso-2,6-Diaminoheptanedioate [extracellular space] <=> meso-2,6-Diaminoheptanedioate [periplasm] | several | - | - | -
26DAPt2rpp: meso-2,6-Diaminoheptanedioate transport via proton symport, reversible, periplasmatic | meso-2,6-Diaminoheptanedioate [periplasm] + H+ [periplasm] <=> meso-2,6-Diaminoheptanedioate [cytosol] + H+ [cytosol] | several | - | - | -
2HYOXPLACtex: 2-Hydroxyphenylacetate diffusion extracellular to periplasm | 2-Hydroxyphenylacetate [extracellular space] <=> 2-Hydroxyphenylacetate [periplasm] | several | - | - | -
2HYOXPLACt2rpp: 2-Hydroxyphenylacetate transport in via proton symport reversible, periplasmatic | 2-Hydroxyphenylacetate [periplasm] + H+ [periplasm] <=> 2-Hydroxyphenylacetate [cytosol] + H+ [cytosol] | several | - | - | -
ACGAMtex: N-acetyl-D-glucosamine diffusion extracellular to periplasm | N-acetyl-D-glucosamine [extracellular space] <=> N-acetyl-D-glucosamine [periplasm] | several | - | - | -
ACGAptspp: N-Acetyl-D-glucosamine transport via PEP:Pyr PTS, periplasmatic | N-acetyl-D-glucosamine [periplasm] + Phosphoenolpyruvate [cytosol] => N-acetyl-D-glucosamine 6-phosphate(2-) [cytosol] + Pyruvate [cytosol] | several | - | - | -
ACtex: acetate diffusion extracellular to periplasm | Acetate [extracellular space] <=> Acetate [periplasm] | several | - | - | -
ACtrpp: acetate transporter, periplasmatic | Acetate [periplasm] <=> Acetate [cytosol] | several | - | - | -
ADOCBLtex: Adenosylcobalamin diffusion extracellular to periplasm | Adenosylcobalamin [extracellular space] <=> Adenosylcobalamin [periplasm] | several | - | - | -
ADOCBLabcpp: Adenosylcobalamin transport via ABC system, periplasmatic | Adenosylcobalamin [periplasm] + ATP [cytosol] + H2O [cytosol] => Adenosylcobalamin [cytosol] + ADP [cytosol] + H+ [cytosol] + phosphate [cytosol] | several | - | - | -
AKGtex: 2-Oxoglutarate diffusion extracellular to periplasm | 2-Oxoglutarate [extracellular space] <=> 2-Oxoglutarate [periplasm] | several | - | - | -
AKGt2rpp: 2-oxoglutarate reversible transport via symport, periplasmatic | 2-Oxoglutarate [periplasm] + H+ [periplasm] <=> 2-Oxoglutarate [cytosol] + H+ [cytosol] | several | - | - | -
ALAASPtex: L-alanyl-L-aspartate diffusion extracellular to periplasm | L-alanyl-L-aspartate [extracellular space] <=> L-alanyl-L-aspartate [periplasm] | several | - | - | -
ALAASPabcpp: L-alanyl-L-aspartate transport via ABC system, periplasmatic | L-alanyl-L-aspartate [periplasm] + ATP [cytosol] + H2O [cytosol] => ADP [cytosol] + L-alanyl-L-aspartate [cytosol] + H+ [cytosol] + phosphate [cytosol] | several | - | - | -
ALAGLNtex: L-alanyl-L-glutamine diffusion extracellular to periplasm | L-alanyl-L-glutamine [extracellular space] <=> L-alanyl-L-glutamine [periplasm] | several | - | - | -
ALAGLNabcpp: L-alanyl-L-glutamine transport via ABC system, periplasmatic | L-alanyl-L-glutamine [periplasm] + ATP [cytosol] + H2O [cytosol] => ADP [cytosol] + L-alanyl-L-glutamine [cytosol] + H+ [cytosol] + phosphate [cytosol] | several | - | - | -
ALAGLUtex: L-alanyl-L-glutamate diffusion extracellular to periplasm | L-alanyl-L-glutamate [extracellular space] <=> L-alanyl-L-glutamate [periplasm] | several | - | - | -
ALAGLUabcpp: L-alanyl-L-glutamate transport via ABC system, periplasmatic | L-alanyl-L-glutamate [periplasm] + ATP [cytosol] + H2O [cytosol] => ADP [cytosol] + L-alanyl-L-glutamate [cytosol] + H+ [cytosol] + phosphate [cytosol] | several | - | - | -
ALAGLYtex: L-alanylglycine diffusion extracellular to periplasm | L-alanylglycine [extracellular space] <=> L-alanylglycine [periplasm] | several | - | - | -
ALAGLYabcpp: L-alanylglycine transport via ABC system, periplasmatic | L-alanylglycine [periplasm] + ATP [cytosol] + H2O [cytosol] => ADP [cytosol] + L-alanylglycine [cytosol] + H+ [cytosol] + phosphate [cytosol] | several | - | - | -
ALAHIStex: L-alanyl-L-histidine diffusion extracellular to periplasm | L-alanyl-L-histidine [extracellular space] <=> L-alanyl-L-histidine [periplasm] | several | - | - | -
ALAHISabcpp: L-alanyl-L-histidine transport via ABC system, periplasmatic | L-alanyl-L-histidine [periplasm] + ATP [cytosol] + H2O [cytosol] => ADP [cytosol] + L-alanyl-L-histidine [cytosol] + H+ [cytosol] + phosphate [cytosol] | several | - | - | -
ALALEUtex: L-alanyl-L-leucine diffusion extracellular to periplasm | L-alanyl-L-leucine [extracellular space] <=> L-alanyl-L-leucine [periplasm] | several | - | - | -
ALALEUabcpp: L-alanyl-L-leucine transport via ABC system, periplasmatic | L-alanyl-L-leucine [periplasm] + ATP [cytosol] + H2O [cytosol] => ADP [cytosol] + L-alanyl-L-leucine [cytosol] + H+ [cytosol] + phosphate [cytosol] | several | - | - | -
ALATHRtex: L-alanyl-L-threonine diffusion extracellular to periplasm | L-alanyl-L-threonine [extracellular space] <=> L-alanyl-L-threonine [periplasm] | several | - | - | -
ALATHRabcpp: L-alanyl-L-threonine transport via ABC system, periplasmatic | L-alanyl-L-threonine [periplasm] + ATP [cytosol] + H2O [cytosol] => ADP [cytosol] + L-alanyl-L-threonine [cytosol] + H+ [cytosol] + phosphate [cytosol] | several | - | - | -
ALLTNtex: Allantoin diffusion extracellular to periplasm | Allantoin [extracellular space] <=> Allantoin [periplasm] | several | - | - | -
ALLTNt2rpp: Allatoin transport in via proton symport, periplasmatic | Allantoin [periplasm] + H+ [periplasm] <=> Allantoin [cytosol] + H+ [cytosol] | several | - | - | -
ARBTtex: Arbutin diffusion extracellular to periplasm | Arbutin [extracellular space] <=> Arbutin [periplasm] | several | - | - | -
ARBTptspp: arbutin transport via PEP:Pyr PTS, periplasmatic | Arbutin [periplasm] + Phosphoenolpyruvate [cytosol] => Arbutin 6-phosphate [cytosol] + Pyruvate [cytosol] | several | - | - | -
ASN_Ltex: L-asparagine diffusion extracellular to periplasm | L-asparagine [extracellular space] <=> L-asparagine [periplasm] | several | - | - | -
ASNt2rpp: L-asparagine reversible transport via proton symport, periplasmatic | L-asparagine [periplasm] + H+ [periplasm] <=> L-asparagine [cytosol] + H+ [cytosol] | several | - | - | -
ASP_Ltex: L-aspartate diffusion extracellular to periplasm | L-aspartate [extracellular space] <=> L-aspartate [periplasm] | several | - | - | -
ASPabcpp: L-aspartate transport via ABC system, periplasmatic | L-aspartate [periplasm] + ATP [cytosol] + H2O [cytosol] => ADP [cytosol] + L-aspartate [cytosol] + H+ [cytosol] + phosphate [cytosol] | several | 3.6.3.21 | - | -
ASPt2_2pp: Aspartate transport via proton symport (2 H), periplasmatic | L-aspartate [periplasm] + 2 H+ [periplasm] <=> L-aspartate [cytosol] + 2 H+ [cytosol] | several | - | - | -
BHBtex: (R)-3-hydroxybutyrate diffusion extracellular to periplasm | (R)-3-hydroxybutyrate [extracellular space] <=> (R)-3-hydroxybutyrate [periplasm] | several | - | - | -
BHBtppp: Transport of (R)-3-hydroxybutanoate [extraorganism-cytosol](passive), periplasmatic | (R)-3-hydroxybutyrate [periplasm] <=> (R)-3-hydroxybutyrate [cytosol] | several | - | - | -
BUTSO3tex: butanesulfonate diffusion extracellular to periplasm | butanesulfonate [extracellular space] <=> butanesulfonate [periplasm] | several | - | - | -
BUTSO3abcpp: butanesulfonate transport via ABC system, periplasmatic | ATP [cytosol] + butanesulfonate [periplasm] + H2O [cytosol] => ADP [cytosol] + butanesulfonate [cytosol] + H+ [cytosol] + phosphate [cytosol] | several | - | - | -
BZAMt2rpp: Benzamide transport via proton symport, periplasm | Benzamide [periplasm] + H+ [periplasm] <=> Benzamide [cytosol] + H+ [cytosol] | several | - | - | -
BZtepp: beta-glucuronidase reaction product export Benzoate, periplasmatic | benzoate [cytosol] => benzoate [periplasm] | several | - | - | -
BZtex: benzoate diffusion extracellular to periplasm | benzoate [extracellular space] <=> benzoate [periplasm] | several | - | - | -
CA2tex: calcium(2+) diffusion extracellular to periplasm | calcium(2+) [extracellular space] <=> calcium(2+) [periplasm] | several | 3.6.3.8 | - | -
CAt4ipp: Calcium transport via proton antiport, irreversible, periplasmatic | calcium(2+) [periplasm] + H+ [cytosol] => calcium(2+) [cytosol] + H+ [periplasm] | several | - | - | -
CBL1tex: Cob(I)alamin diffusion extracellular to periplasm | Cob(I)alamin [extracellular space] <=> Cob(I)alamin [periplasm] | several | - | - | -
CBL1abcpp: Cob(1)alamin transport via ABC system, periplasmatic | ATP [cytosol] + Cob(I)alamin [periplasm] + H2O [cytosol] => ADP [cytosol] + Cob(I)alamin [cytosol] + H+ [cytosol] + phosphate [cytosol] | several | 3.6.3.33 | - | -
CBL2tex: Cob(II)alamin diffusion extracellular to periplasm | Cob(II)alamin [extracellular space] <=> Cob(II)alamin [periplasm] | several | - | - | -
CBL2abcpp: Cob(II)alamin transport via ABC system, periplasmatic | ATP [cytosol] + Cob(II)alamin [periplasm] + H2O [cytosol] => ADP [cytosol] + Cob(II)alamin [cytosol] + H+ [cytosol] + phosphate [cytosol] | several | - | - | -
CD2abc1pp: cadmium transport out via ABC system, periplasmatic | ATP [cytosol] + Cadmium [cytosol] + H2O [cytosol] => ADP [cytosol] + Cadmium [periplasm] + H+ [cytosol] + phosphate [cytosol] | several | - | - | -
CD2tex: Cadmium diffusion extracellular to periplasm | Cadmium [extracellular space] <=> Cadmium [periplasm] | several | - | - | -
CGLYtex: L-cysteinylglycine diffusion extracellular to periplasm | L-cysteinylglycine [extracellular space] <=> L-cysteinylglycine [periplasm] | several | - | - | -
CGLYabcpp: L-cysteinylglycine transport via ABC system, periplasmatic | ATP [cytosol] + L-cysteinylglycine [periplasm] + H2O [cytosol] => ADP [cytosol] + L-cysteinylglycine [cytosol] + H+ [cytosol] + phosphate [cytosol] | several | - | - | -
CITtex: Citrate diffusion extracellular to periplasm | Citrate [extracellular space] <=> Citrate [periplasm] | several | - | - | -
FEDCabcpp: iron (III) dicitrate transport via ABC system, periplasmatic | ATP [cytosol] + 2 Citrate [periplasm] + Fe3+ [periplasm] + H2O [cytosol] => ADP [cytosol] + 2 Citrate [cytosol] + Fe3+ [cytosol] + H+ [cytosol] + phosphate [cytosol] | several | - | - | -
CLtex: Chloride diffusion extracellular to periplasm | Chloride [extracellular space] <=> Chloride [periplasm] | several | - | - | -
r2137pp: Major Facilitator(MFS) TCDB:2.A.1.14.6, periplasmatic | Chloride [periplasm] <=> Chloride [cytosol] | several | - | - | -
CO2tex: carbon dioxide diffusion extracellular to periplasm | CO2 [extracellular space] <=> CO2 [periplasm] | several | - | - | -
CO2tpp: CO2 Transporter via Diffusion, periplasmatic | CO2 [periplasm] <=> CO2 [cytosol] | several | - | - | -
COBALT2tex: Co2+ diffusion extracellular to periplasm | Co2+ [extracellular space] <=> Co2+ [periplasm] | several | - | - | -
COBALTt5pp: cobalt transport in/out via permease (no H+), periplasmatic | Co2+ [cytosol] <=> Co2+ [periplasm] | several | - | - | -
CSNtex: cytosine diffusion extracellular to periplasm | cytosine [extracellular space] <=> cytosine [periplasm] | several | - | - | -
CSNt2pp: cytosine transport in via proton symport, periplasmatic | cytosine [periplasm] + H+ [periplasm] => cytosine [cytosol] + H+ [cytosol] | several | - | - | -
CU2tex: Cu2+ diffusion extracellular to periplasm | Cu2+ [extracellular space] <=> Cu2+ [periplasm] | several | - | - | -
Cuabcpp: Copper transport via ABC system, periplasmatic | ATP [cytosol] + Cu2+ [periplasm] + H2O [cytosol] => ADP [cytosol] + Cu2+ [cytosol] + H+ [cytosol] + phosphate [cytosol] | several | - | - | -
Cut1pp: Copper export via ATPase, periplasmatic | ATP [cytosol] + Cu2+ [cytosol] + H2O [cytosol] => ADP [cytosol] + Cu2+ [periplasm] + H+ [cytosol] + phosphate [cytosol] | several | - | - | -
DDCAtex: laurate diffusion extracellular to periplasm | laurate [extracellular space] <=> laurate [periplasm] | several | - | - | -
DDCAtpp: Fatty acid (dodecanoate) transport via facilitated irreversible diffusion, periplasmatic | laurate [periplasm] <=> laurate [cytosol] | several | - | - | -
DHPPPNtex: 3-(2,3-Dihydroxyphenyl)propanoate diffusion extracellular to periplasm | 3-(2,3-Dihydroxyphenyl)propanoate [extracellular space] <=> 3-(2,3-Dihydroxyphenyl)propanoate [periplasm] | several | - | - | -
DHPPPNt2rpp: 3-(2,3-Dihydroxyphenyl)propanoate transport in via proton symport reversible, periplasmatic | 3-(2,3-Dihydroxyphenyl)propanoate [periplasm] + H+ [periplasm] <=> 3-(2,3-Dihydroxyphenyl)propanoate [cytosol] + H+ [cytosol] | several | - | - | -
DRIBtex: 2-deoxy-D-ribose diffusion extracellular to periplasm | 2-deoxy-D-ribose [extracellular space] <=> 2-deoxy-D-ribose [periplasm] | several | - | - | -
DRIBabcpp: Deoxyribose transport via ABC system, periplasmatic | ATP [cytosol] + 2-deoxy-D-ribose [periplasm] + H2O [cytosol] => ADP [cytosol] + 2-deoxy-D-ribose [cytosol] + H+ [cytosol] + phosphate [cytosol] | several | - | - | -
ETHAtex: etha[c] diffusion extracellular to periplasm | Ethanolamine [extracellular space] <=> Ethanolamine [periplasm] | several | - | - | -
ETHAt2pp: Ethanolamine transport in via proton symport, periplasmatic | Ethanolamine [periplasm] + H+ [periplasm] => Ethanolamine [cytosol] + H+ [cytosol] | several | - | - | -
ETHSO3tex: ethanesulfonate diffusion extracellular to periplasm | ethanesulfonate [extracellular space] <=> ethanesulfonate [periplasm] | several | - | - | -
ETHSO3abcpp: ethanesulfonate transport via ABC system, periplasmatic | ATP [cytosol] + ethanesulfonate [periplasm] + H2O [cytosol] => ADP [cytosol] + ethanesulfonate [cytosol] + H+ [cytosol] + phosphate [cytosol] | several | - | - | -
FE2tex: Fe2+ diffusion extracellular to periplasm | Fe2+ [extracellular space] <=> Fe2+ [periplasm] | several | - | - | -
FE2abcpp: iron (II) transport via ABC system, periplasmatic | ATP [cytosol] + Fe2+ [periplasm] + H2O [cytosol] => ADP [cytosol] + Fe2+ [cytosol] + H+ [cytosol] + phosphate [cytosol] | several | - | - | -
FE3tex: Fe3+ diffusion extracellular to periplasm | Fe3+ [extracellular space] <=> Fe3+ [periplasm] | several | - | - | -
FE3abcpp: iron (III) transport via ABC system, periplasmatic | ATP [cytosol] + Fe3+ [periplasm] + H2O [cytosol] => ADP [cytosol] + Fe3+ [cytosol] + H+ [cytosol] + phosphate [cytosol] | several | 3.6.3.30 | - | -
FRUtex: D-Fructose diffusion extracellular to periplasm | D-Fructose [extracellular space] <=> D-Fructose [periplasm] | several | - | - | -
FRUptspp: D-fructose transport via PEP:Pyr PTS, periplasmatic | D-Fructose [periplasm] + Phosphoenolpyruvate [cytosol] => D-Fructose 1-phosphate [cytosol] + Pyruvate [cytosol] | several | - | - | -
FUMtex: Fumarate diffusion extracellular to periplasm | Fumarate [extracellular space] <=> Fumarate [periplasm] | several | - | - | -
FUMt2_2pp: Fumarate transport via proton symport (2 H), periplasmatic | Fumarate [periplasm] + 2 H+ [periplasm] => Fumarate [cytosol] + 2 H+ [cytosol] | several | - | - | -
FUMtpp: Fumarate transport via diffusion, periplasmatic | Fumarate [cytosol] <=> Fumarate [periplasm] | several | - | - | -
GALTtex: galactitol diffusion extracellular to periplasm | galactitol [extracellular space] <=> galactitol [periplasm] | several | - | - | -
GALTptspp: Galactitol transport via PEP:Pyr PTS, periplasmatic | galactitol [periplasm] + Phosphoenolpyruvate [cytosol] => Galactitol 1-phosphate [cytosol] + Pyruvate [cytosol] | several | - | - | -
GAMtex: D-Glucosamine diffusion extracellular to periplasm | D-Glucosamine [extracellular space] <=> D-Glucosamine [periplasm] | several | - | - | -
GAMptspp: D-glucosamine transport via PEP:Pyr PTS, periplasmatic | D-Glucosamine [periplasm] + Phosphoenolpyruvate [cytosol] => D-Glucosamine 6-phosphate [cytosol] + Pyruvate [cytosol] | several | - | - | -
GCALDtex: glycolaldehyde diffusion extracellular to periplasm | glycolaldehyde [extracellular space] <=> glycolaldehyde [periplasm] | several | - | - | -
GCALDtpp: Glycoaldehydye reversible transport, periplasmatic | glycolaldehyde [periplasm] <=> glycolaldehyde [cytosol] | several | - | - | -
GLC_Dtex: D-glucose diffusion extracellular to periplasm | D-glucose [extracellular space] <=> D-glucose [periplasm] | several | - | - | -
GLCptspp: D-glucose transport via PEP:Pyr PTS, periplasmatic | D-glucose [periplasm] + Phosphoenolpyruvate [cytosol] => D-Glucose 6-phosphate [cytosol] + Pyruvate [cytosol] | several | - | - | -
GLN_Ltex: L-glutamine diffusion extracellular to periplasm | L-glutamine [extracellular space] <=> L-glutamine [periplasm] | several | - | - | -
GLNabcpp: L-glutamine transport via ABC system, periplasmatic | ATP [cytosol] + L-glutamine [periplasm] + H2O [cytosol] => ADP [cytosol] + L-glutamine [cytosol] + H+ [cytosol] + phosphate [cytosol] | several | 3.6.3.21 | - | -
GLU_Ltex: L-glutamate diffusion extracellular to periplasm | L-glutamate [extracellular space] <=> L-glutamate [periplasm] | several | - | - | -
GLUabcpp: L-glutamate transport via ABC system, periplasmatic | ATP [cytosol] + L-glutamate [periplasm] + H2O [cytosol] => ADP [cytosol] + L-glutamate [cytosol] + H+ [cytosol] + phosphate [cytosol] | several | 3.6.3.21 | - | -
GLYASNtex: Glycyl-L-asparagine diffusion extracellular to periplasm | Glycyl-L-asparagine [extracellular space] <=> Glycyl-L-asparagine [periplasm] | several | - | - | -
GLYASNabcpp: Glycyl-L-asparagine transport via ABC system, periplasmatic | ATP [cytosol] + Glycyl-L-asparagine [periplasm] + H2O [cytosol] => ADP [cytosol] + Glycyl-L-asparagine [cytosol] + H+ [cytosol] + phosphate [cytosol] | several | - | - | -
GLYASPtex: Glycyl-L-aspartate diffusion extracellular to periplasm | Glycyl-L-aspartate [extracellular space] <=> Glycyl-L-aspartate [periplasm] | several | - | - | -
GLYASPabcpp: Glycyl-L-aspartate transport via ABC system, periplasmatic | ATP [cytosol] + Glycyl-L-aspartate [periplasm] + H2O [cytosol] => ADP [cytosol] + Glycyl-L-aspartate [cytosol] + H+ [cytosol] + phosphate [cytosol] | several | - | - | -
GLYC3Ptex: Glycerol 3-phosphate diffusion extracellular to periplasm | Glycerol 3-phosphate [extracellular space] <=> Glycerol 3-phosphate [periplasm] | several | - | - | -
GLYC3Pabcpp: sn-Glycerol 3-phosphate transport via ABC system, periplasmatic | ATP [cytosol] + Glycerol 3-phosphate [periplasm] + H2O [cytosol] => ADP [cytosol] + Glycerol 3-phosphate [cytosol] + H+ [cytosol] + phosphate [cytosol] | several | 3.6.3.20 | - | -
GLYCYStex: Gly-Cys diffusion extracellular to periplasm | Gly-Cys [extracellular space] <=> Gly-Cys [periplasm] | several | - | - | -
GLYCYSabcpp: Gly-Cys ABC transporter, periplasmatic | ATP [cytosol] + Gly-Cys [periplasm] + H2O [cytosol] => ADP [cytosol] + Gly-Cys [cytosol] + H+ [cytosol] + phosphate [cytosol] | several | - | - | -
GLYGLNtex: Glycyl-L-glutamine diffusion extracellular to periplasm | Glycyl-L-glutamine [extracellular space] <=> Glycyl-L-glutamine [periplasm] | several | - | - | -
GLYGLNabcpp: Glycyl-L-glutamine transport via ABC system, periplasmatic | ATP [cytosol] + Glycyl-L-glutamine [periplasm] + H2O [cytosol] => ADP [cytosol] + Glycyl-L-glutamine [cytosol] + H+ [cytosol] + phosphate [cytosol] | several | - | - | -
GLYGLUtex: Glycyl-L-glutamate diffusion extracellular to periplasm | Glycyl-L-glutamate [extracellular space] <=> Glycyl-L-glutamate [periplasm] | several | - | - | -
GLYGLUabcpp: Glycyl-L-glutamate transport via ABC system, periplasmatic | ATP [cytosol] + Glycyl-L-glutamate [periplasm] + H2O [cytosol] => ADP [cytosol] + Glycyl-L-glutamate [cytosol] + H+ [cytosol] + phosphate [cytosol] | several | - | - | -
GLYLEUtex: Glycylleucine diffusion extracellular to periplasm | Glycylleucine [extracellular space] <=> Glycylleucine [periplasm] | several | - | - | -
GLYLEUPEPT1tcpp: Transport of Glycylleucine by the Apical Pept1 Amino Acid Transporters, periplasmatic | Glycylleucine [periplasm] + H+ [periplasm] => Glycylleucine [cytosol] + H+ [cytosol] | several | - | - | -
GLYMETtex: Glycyl-L-methionine diffusion extracellular to periplasm | Glycyl-L-methionine [extracellular space] <=> Glycyl-L-methionine [periplasm] | several | - | - | -
GLYMETabcpp: Glycyl-L-methionine transport via ABC system, periplasmatic | ATP [cytosol] + Glycyl-L-methionine [periplasm] + H2O [cytosol] => ADP [cytosol] + Glycyl-L-methionine [cytosol] + H+ [cytosol] + phosphate [cytosol] | several | - | - | -
GLYPHEtex: Glycylphenylalanine diffusion extracellular to periplasm | Glycylphenylalanine [extracellular space] <=> Glycylphenylalanine [periplasm] | several | - | - | -
GLYPHEabcpp: Glycyl-L-phenylalanine transport via ABC system, periplasmatic | ATP [cytosol] + Glycylphenylalanine [periplasm] + H2O [cytosol] => ADP [cytosol] + Glycylphenylalanine [cytosol] + H+ [cytosol] + phosphate [cytosol] | several | - | - | -
GLYPROtex: Glycylproline diffusion extracellular to periplasm | Glycylproline [extracellular space] <=> Glycylproline [periplasm] | several | - | - | -
GLYPROabcpp: Glycyl-L-proline transport via ABC system, periplasmatic | ATP [cytosol] + Glycylproline [periplasm] + H2O [cytosol] => ADP [cytosol] + Glycylproline [cytosol] + H+ [cytosol] + phosphate [cytosol] | several | - | - | -
GLYTYRtex: Glycyl-L-tyrosine diffusion extracellular to periplasm | Glycyl-L-tyrosine [extracellular space] <=> Glycyl-L-tyrosine [periplasm] | several | - | - | -
GLYTYRabcpp: Glycyl-L-tyrosine transport via ABC system, periplasmatic | ATP [cytosol] + Glycyl-L-tyrosine [periplasm] + H2O [cytosol] => ADP [cytosol] + Glycyl-L-tyrosine [cytosol] + H+ [cytosol] + phosphate [cytosol] | several | - | - | -
H2Otex: Water diffusion extracellular to periplasm | H2O [extracellular space] <=> H2O [periplasm] | several | - | - | -
H2Otpp: H2O Transport via Diffusion, periplasmatic | H2O [periplasm] <=> H2O [cytosol] | several | - | - | -
HC00319tex: Malonate diffusion extracellular to periplasm | Malonate [extracellular space] <=> Malonate [periplasm] | several | - | - | -
MALNtpp: Transport of malonate [extraorganism-cytosol](secondary symport), periplasmatic | Malonate [periplasm] + Sodium [periplasm] <=> Malonate [cytosol] + Sodium [cytosol] | several | - | - | -
HEXStex: hexanesulfonate diffusion extracellular to periplasm | hexanesulfonate [extracellular space] <=> hexanesulfonate [periplasm] | several | - | - | -
HEXSabcpp: hexanesulfonate transport via ABC system, periplasmatic | ATP [cytosol] + H2O [cytosol] + hexanesulfonate [periplasm] => ADP [cytosol] + H+ [cytosol] + hexanesulfonate [cytosol] + phosphate [cytosol] | several | - | - | -
HG2abcpp: Mercury (Hg+2) ABC transporter, periplasmatic | ATP [cytosol] + H2O [cytosol] + Hg2+ [cytosol] => ADP [cytosol] + H+ [cytosol] + Hg2+ [periplasm] + phosphate [cytosol] | several | - | - | -